MapMan bin: Protein homeostasis > proteolysis > serine-type peptidase activities > S28-class serine carboxypeptidase
Species: Fragaria vesca
Database: MapMan bin assignment (PLAZA 5.0)
Identifier: 19.4.2.7
Parent bin: Protein homeostasis > proteolysis > serine-type peptidase activities

Genes assigned to this bin (11):
FvH4_1g12120, FvH4_1g18520, FvH4_3g28620, FvH4_3g30240, FvH4_3g30250, FvH4_3g30280, FvH4_3g30360, FvH4_6g19570, FvH4_6g19580, FvH4_6g48670, FvH4_7g18191
